CTP biosynthesis via salvage pathway in Daphoenositta chrysoptera

Class: Pyrimidine metabolism. Proteins placed by automatic annotation (unreviewed entries).

Sub-pathway: CTP from cytidine
Step 1 of 3: uridine/cytidine kinase (EC 2.7.1.48). Genes: Uck2 (DAPCHR_R12416, A0A7K6F2J8), Uckl1_0 (DAPCHR_R06725, A0A7K6FIV3), Uck1 (DAPCHR_R13858, A0A7K6FT44)
  cytidine + ATP = CMP + ADP + H(+) [RHEA:24674]
  uridine + ATP = UMP + ADP + H(+) [RHEA:16825]
